Alpha-ribazole biosynthesis in Marvinbryantia formatexigens DSM 14469

Class: Nucleoside biosynthesis. Proteins placed by automatic annotation (unreviewed entries).

Sub-pathway: alpha-ribazole from 5,6-dimethylbenzimidazole
Step 1 of 2: nicotinate-nucleotide--dimethylbenzimidazole phosphoribosyltransferase (EC 2.4.2.21). Genes: cobT (BRYFOR_07100, C6LEP9)
  5,6-dimethylbenzimidazole + nicotinate beta-D-ribonucleotide = alpha-ribazole 5'-phosphate + nicotinate + H(+) [RHEA:11196]
